Adenosylcobalamin biosynthesis in Oceanobacillus piezotolerans

Class: Cofactor biosynthesis. Proteins placed by automatic annotation (unreviewed entries).

Sub-pathway: adenosylcobalamin from cob(II)yrinate a,c-diamide
Step 2 of 7: corrinoid adenosyltransferase (EC 2.5.1.17). Genes: D8M04_19020 (A0A498D345)
  2 cob(II)yrinate a,c diamide + reduced [electron-transfer flavoprotein] + 2 ATP = 2 adenosylcob(III)yrinate a,c-diamide + 2 triphosphate + oxidized [electron-transfer flavoprotein] + 3 H(+) [RHEA:11528]
  2 cob(II)alamin + reduced [electron-transfer flavoprotein] + 2 ATP = 2 adenosylcob(III)alamin + 2 triphosphate + oxidized [electron-transfer flavoprotein] + 3 H(+) [RHEA:28671]
